A KEGG organism pathway
Organism: Trametes versicolor (Eukaryotes > Fungi > Basidiomycetes > Agaricomycetes)
Derived from the reference map by orthology, which does not show that the pathway is active here.
Only part of this genome's gene assignments is listed here.

Interactions and regulation (reference wiring, genes placed by orthology):
  Key: -> activation, -| inhibition, => induced expression, =| repressed expression, --- binding, -+- dissociation, ..> indirect effect, -/- lost interaction, ... state change.
  the complex of TRAVEDRAFT_139304 [FIP1L1] + TRAVEDRAFT_56139 [CPSF3] + TRAVEDRAFT_176174 [CPSF1] + TRAVEDRAFT_158581 [CPSF4] --- the complex of TRAVEDRAFT_59081 [WDR82] + TRAVEDRAFT_172672 [PPP1C]/TRAVEDRAFT_55512 [PPP1C] + TRAVEDRAFT_143924 [SSU72]
  TRAVEDRAFT_58795 [SYMPK] --- TRAVEDRAFT_60908 [CSTF2]
  TRAVEDRAFT_168876 [PPP2C] group (TRAVEDRAFT_168876 [PPP2C], TRAVEDRAFT_16673 [PPP2R1], TRAVEDRAFT_148355 [PPP2R2], TRAVEDRAFT_70499 [PPP2R5]) --- TRAVEDRAFT_146112 [SMG6]

Genes:
  TRAVEDRAFT_119907: peptide chain release factor eRF/aRF subunit 1 [K03265]
  TRAVEDRAFT_16673: ARM repeat-containing protein [K03456]
  TRAVEDRAFT_148355: protein phosphatase 2A regulatory subunit PR55 [K04354]
  TRAVEDRAFT_168876: serine threonine protein phosphatase 2A [K04382; EC 3.1.3.16]
  TRAVEDRAFT_58795: uncharacterized protein [K06100]
  TRAVEDRAFT_172672: protein phosphatase type 1 [K06269; EC 3.1.3.16]
  TRAVEDRAFT_55512: phospho protein phosphatase PPZ [K06269; EC 3.1.3.16]
  TRAVEDRAFT_146112: uncharacterized protein [K11124; EC 3.1.-.-]
  TRAVEDRAFT_70499: protein phosphatase PP2A0 B subunit gamma isoform [K11584]
  TRAVEDRAFT_71735: RNA-binding domain-containing protein [K12876]
  TRAVEDRAFT_155619: mago nashi [K12877]
  TRAVEDRAFT_172917: RNA-binding domain-containing protein [K12881]
  TRAVEDRAFT_57273: cap binding protein 80-PB [K12882]
  TRAVEDRAFT_136559: polyadenylate binding protein [K13126]
  TRAVEDRAFT_143364: uncharacterized protein [K14324]
  TRAVEDRAFT_56872: polymerase [K14376; EC 2.7.7.19]
  TRAVEDRAFT_57146: uncharacterized protein [K14400]
  TRAVEDRAFT_176174: cleavage\/polyadenylation factor CFT1 [K14401]
  TRAVEDRAFT_56139: mRNA 3'-end-processing protein YSH1 [K14403; EC 3.1.27.-]
  TRAVEDRAFT_158581: uncharacterized protein [K14404]
  TRAVEDRAFT_139304: cleavage polyadenylation factor subunit FIP1 [K14405]
  TRAVEDRAFT_60908: uncharacterized protein [K14407]
  TRAVEDRAFT_44595: EF Tu GTP binding domain-containing protein [K14416]
  TRAVEDRAFT_59081: WD-repeat containing protein SWD2 [K14962]
  TRAVEDRAFT_143924: Ssu72-domain-containing protein [K15544; EC 3.1.3.16]
  TRAVEDRAFT_171589: uncharacterized protein [K18723]

This pathway is mRNA surveillance pathway - Trametes versicolor.
KEGG pathway tvs03015
Class: Genetic Information Processing > Translation
